Pathway: Propanoate metabolism - Mycolicibacter terrae
KEGG pathway mter00640
Organism: Mycolicibacter terrae (Prokaryotes > Bacteria > Actinomycetota > Mycolicibacter)
Genes are placed on KEGG's reference pathway by orthology. The organism may not use every step.
Class: Metabolism > Carbohydrate metabolism

[Propanoyl-CoA metabolism, propanoyl-CoA => succinyl-CoA (module M00741, complete in this genome)]
1) Propanoyl-CoA => (S)-Methylmalonyl-CoA. ATP + Propanoyl-CoA + HCO3- <=> ADP + Orthophosphate + (S)-Methylmalonyl-CoA (R01859, EC 6.4.1.3). Catalysed by acetyl-CoA/propionyl-CoA/long-chain acyl-CoA carboxylase, biotin carboxylase, biotin carboxyl carrier protein: accC (4434518_03035); acetyl-CoA/propionyl-CoA carboxylase carboxyl transferase subunit: accD6 (4434518_01561); propionyl-CoA/long-chain acyl-CoA carboxylase carboxyl transferase subunit: accD5 (4434518_03030); acyl-CoA carboxylase epsilon subunit: 4434518_03031.
2) (S)-Methylmalonyl-CoA <=> (R)-Methylmalonyl-CoA. (R)-Methylmalonyl-CoA <=> (S)-Methylmalonyl-CoA (R02765, EC 5.1.99.1). Catalysed by methylmalonyl-CoA/ethylmalonyl-CoA epimerase: gloA_1 (4434518_01248).
3) (R)-Methylmalonyl-CoA <=> Succinyl-CoA (R00833, EC 5.4.99.2). Catalysed by methylmalonyl-CoA mutase: mutB (4434518_02142), mutA (4434518_02143); methylmalonyl-CoA mutase, N-terminal domain: scpA_1 (4434518_00697); methylmalonyl-CoA mutase, C-terminal domain: mcmA2b (4434518_00698).

[Further reactions]
Propanoyl-CoA <=> Propenoyl-CoA. Propanoyl-CoA + Oxygen <=> Propenoyl-CoA + Hydrogen peroxide (R12356, EC 1.3.3.6). Catalysed by acyl-CoA oxidase: 4434518_01483.
Propenoyl-CoA <=> 3-Hydroxypropionyl-CoA. 3-Hydroxypropionyl-CoA <=> Propenoyl-CoA + H2O (R03045, EC 4.2.1.17). Catalysed by enoyl-CoA hydratase: echA8_3 (4434518_01002), echA8_5 (4434518_01311), echA12 (4434518_02165), echA17 (4434518_02725); 3-hydroxyacyl-CoA dehydrogenase / enoyl-CoA hydratase / 3-hydroxybutyryl-CoA epimerase: fadB (4434518_00743).
3-Oxopropanoate => Acetyl-CoA. 3-Oxopropanoate + CoA + NAD+ <=> Acetyl-CoA + CO2 + NADH + H+ (R00705, EC 1.2.1.18, 1.2.1.27). Catalysed by malonate-semialdehyde dehydrogenase (acetylating) / methylmalonate-semialdehyde dehydrogenase: mmsA (4434518_03275).
3-Oxopropanoate => Acetyl-CoA. 3-Oxopropanoate + CoA + NADP+ <=> Acetyl-CoA + CO2 + NADPH + H+ (R00706, EC 1.2.1.18). Catalysed by malonate-semialdehyde dehydrogenase (acetylating) / methylmalonate-semialdehyde dehydrogenase: mmsA.
Oxaloacetate + Propanoyl-CoA <=> 2-Methylcitrate. 2-Methylcitrate + CoA <=> Propanoyl-CoA + Oxaloacetate + H2O (R00931, EC 2.3.3.5). Catalysed by 2-methylcitrate synthase: gltA1 (4434518_01066).
2-Methylcitrate => (Z)-But-2-ene-1,2,3-tricarboxylate. 2-Methylcitrate <=> (Z)-But-2-ene-1,2,3-tricarboxylate + H2O (R04424, EC 4.2.1.79). Catalysed by 2-methylcitrate dehydratase: prpD (4434518_01064).
(Z)-But-2-ene-1,2,3-tricarboxylate <=> (2S,3R)-3-Hydroxybutane-1,2,3-tricarboxylate. (2S,3R)-3-Hydroxybutane-1,2,3-tricarboxylate <=> (Z)-But-2-ene-1,2,3-tricarboxylate + H2O (R04425, EC 4.2.1.99). Catalysed by aconitate hydratase A / 2-methylisocitrate dehydratase: acn_1 (4434518_02004), acn_2 (4434518_02161).
(2S,3R)-3-Hydroxybutane-1,2,3-tricarboxylate <=> Succinate. (2S,3R)-3-Hydroxybutane-1,2,3-tricarboxylate <=> Pyruvate + Succinate (R00409, EC 4.1.3.30). Catalysed by isocitrate/methylisocitrate lyase: aceA (4434518_00452), aceAb (4434518_01956); methylisocitrate lyase: prpB (4434518_01065).
Propanoyl-CoA <=> Propionyladenylate. Propionyladenylate + CoA <=> AMP + Propanoyl-CoA (R00926, EC 6.2.1.1). Catalysed by acetyl-CoA synthetase: acs (4434518_03819).
Propionyladenylate <=> Propanoate. ATP + Propanoate <=> Diphosphate + Propionyladenylate (R01354, EC 6.2.1.1). Catalysed by acetyl-CoA synthetase: acs.
Propanoyl phosphate <=> Propanoyl-CoA. Propanoyl-CoA + Orthophosphate <=> Propanoyl phosphate + CoA (R00921, EC 2.3.1.8). Catalysed by phosphate acetyltransferase: pta (4434518_03020).
Thiamin diphosphate + 2-Oxobutanoate => 2-(alpha-Hydroxypropyl)thiamine diphosphate. 2-Oxobutanoate + Thiamin diphosphate <=> 2-(alpha-Hydroxypropyl)thiamine diphosphate + CO2 (R10996, EC 1.2.4.4). Catalysed by 2-oxoisovalerate dehydrogenase E1 component subunit alpha: pdhA (4434518_01308); 2-oxoisovalerate dehydrogenase E1 component subunit beta: pdhB (4434518_01309).
2-(alpha-Hydroxypropyl)thiamine diphosphate + Enzyme N6-(lipoyl)lysine <=> Enzyme N6-(S-propyldihydrolipoyl)lysine + Thiamin diphosphate (R10997, EC 1.2.4.4). Catalysed by 2-oxoisovalerate dehydrogenase E1 component subunit alpha: pdhA; 2-oxoisovalerate dehydrogenase E1 component subunit beta: pdhB.
Enzyme N6-(S-propyldihydrolipoyl)lysine => Enzyme N6-(dihydrolipoyl)lysine + Propanoyl-CoA. Propanoyl-CoA + Enzyme N6-(dihydrolipoyl)lysine <=> CoA + Enzyme N6-(S-propyldihydrolipoyl)lysine (R10998, EC 2.3.1.168). Catalysed by 2-oxoisovalerate dehydrogenase E2 component (dihydrolipoyl transacylase): pdhC (4434518_01310).
Enzyme N6-(dihydrolipoyl)lysine => Enzyme N6-(lipoyl)lysine. Enzyme N6-(dihydrolipoyl)lysine + NAD+ <=> Enzyme N6-(lipoyl)lysine + NADH + H+ (R07618, EC 1.8.1.4). Catalysed by dihydrolipoyl dehydrogenase: lpd (4434518_00446).
Propanoate <=> Propanoyl phosphate. ATP + Propanoate <=> ADP + Propanoyl phosphate (R01353, EC 2.7.2.1). Catalysed by acetate kinase: ackA (4434518_03019).
beta-Alanine <=> 3-Oxopropanoate. beta-Alanine + 2-Oxoglutarate <=> 3-Oxopropanoate + L-Glutamate (R00908, EC 2.6.1.19). Catalysed by 4-aminobutyrate aminotransferase / (S)-3-amino-2-methylpropionate transaminase / 5-aminovalerate transaminase: gabT (4434518_02309).
Acetyl-CoA => Malonyl-CoA. ATP + Acetyl-CoA + HCO3- <=> ADP + Orthophosphate + Malonyl-CoA (R00742, EC 6.4.1.2). Catalysed by acetyl-CoA carboxylase biotin carboxyl carrier protein: 4434518_02864; acetyl-CoA/propionyl-CoA/long-chain acyl-CoA carboxylase, biotin carboxylase, biotin carboxyl carrier protein: accC; acetyl-CoA/propionyl-CoA carboxylase carboxyl transferase subunit: accD6.
(S)-Methylmalonate semialdehyde => Propanoyl-CoA. (S)-Methylmalonate semialdehyde + CoA + NAD+ <=> Propanoyl-CoA + CO2 + NADH + H+ (R00935, EC 1.2.1.27). Catalysed by malonate-semialdehyde dehydrogenase (acetylating) / methylmalonate-semialdehyde dehydrogenase: mmsA.
Succinate <=> Succinyl-CoA. ATP + Succinate + CoA <=> ADP + Orthophosphate + Succinyl-CoA (R00405, EC 6.2.1.5). Catalysed by succinyl-CoA synthetase alpha subunit: sucD (4434518_00862); succinyl-CoA synthetase beta subunit: sucC (4434518_00861).

[Compounds on the reference map, across all species]
Acetyl-CoA; Succinate; Thiamin diphosphate; Malonyl-CoA; Succinyl-CoA; beta-Alanine; Propanoyl-CoA; 2-Oxobutanoate; Glycerone phosphate; Propanoate; (S)-Lactate; 3-Oxopropanoate; (S)-Lactaldehyde; Propanal; Acrylic acid; Methylglyoxal; Propane-1,2-diol; (S)-Methylmalonyl-CoA; Propynoate; Lactoyl-CoA; Propenoyl-CoA; 3-Hydroxypropanoate; (R)-Methylmalonyl-CoA; Methylmalonate; 2-Methylcitrate; beta-Alanyl-CoA; Propanoyl phosphate; (Z)-But-2-ene-1,2,3-tricarboxylate; (2S,3R)-3-Hydroxybutane-1,2,3-tricarboxylate; Hydroxyacetone; 3-Hydroxypropionyl-CoA; Propane-1-ol; Propionyladenylate; 2-Hydroxybutanoic acid; 3-Oxopropionyl-CoA; (S)-Methylmalonate semialdehyde; Enzyme N6-(lipoyl)lysine; Enzyme N6-(dihydrolipoyl)lysine; 2-(alpha-Hydroxypropyl)thiamine diphosphate; Enzyme N6-(S-propyldihydrolipoyl)lysine; 2-Methyl-trans-aconitate

[Modules complete in this genome]
Propanoyl-CoA metabolism, propanoyl-CoA => succinyl-CoA (M00741)
Methylcitrate cycle (M00982)

[Related pathways]
Glycolysis / Gluconeogenesis; Citrate cycle (TCA cycle); Glycine, serine and threonine metabolism; Cysteine and methionine metabolism; Valine, leucine and isoleucine degradation; beta-Alanine metabolism; Pyruvate metabolism; C5-Branched dibasic acid metabolism; Pantothenate and CoA biosynthesis
